# Streptomycin biosynthesis - Carboxydocella thermautotrophica
KEGG pathway cthm00521
Organism: Carboxydocella thermautotrophica (Prokaryotes > Bacteria > Clostridia > Carboxydocella)
Projected from a reference pathway through KEGG orthologs, so not all of it need apply to this organism.
Only part of this genome's gene assignments is listed here.
Class: Metabolism > Biosynthesis of other secondary metabolites

Streptomycin is an aminocyclitol-aminoglycoside antibiotic produced by Streptomyces griseus. Streptomycin consists of aminocyclitol (streptidine), 6-deoxyhexose (streptose), and N-methyl-L-glucosamine moieties, which are formed by independent biosynthetic pathways. All of the moieties are derived from D-glucose. The streptidine moiety is synthesized via myo-inositol, which is then oxidized at C-1 and transaminated to give scyllo-inosamine. After phosphorylation, the compound is transamidinated by arginine. The same procedure is repeated at the C-3 position. The streptose moiety is made from D-glucose via a dTDP-glucose pathway. The exact biosynthetic route for the N-methyl-L-glucosamine moiety is unknown, though the biosynthetic gene cluster have been proposed.

## Reactions
- D-Glucose => D-Glucose 6-phosphate. ATP + D-Glucose <=> ADP + D-Glucose 6-phosphate (R00299, EC 2.7.1.2). Catalysed by glucokinase: CFE_0535.
